One subsystem of phaeogem Pleurocladia lacustris, a genome-scale metabolic model of Pleurocladia lacustris: 3 reactions and 5 genes.

- lathosterol + 2 a ferrocytochrome b5 + dioxygen + 2 H+ -> 7-dehydrocholesterol + 2 a ferricytochrome b5 + 2 H2O in the cytosol. 5alpha-cholest-7-en-3beta-ol, NADH:oxygen 5-oxidoreductase, encoded by (P_lacustris_contig819_14745_1) or (P_lacustris_contig724_13867_1).
- 7-dehydrocholesterol + NADPH + H+ -> cholesterol + NADP+ in the cytosol. Cholesterol:NADP+ delta7-oxidoreductase, encoded by P_lacustris_contig891_15386_1.
- 4,4-dimethyl-5-α-cholesta-8,14,24-trien-3-β-ol + NADPH + H+ -> 14-demethyllanosterol + NADP+ in the cytosol. 14-demethyllanosterol Δ14 reductase, encoded by (P_lacustris_contig29_8376_1) or (P_lacustris_contig649_13068_1).

Genes: P_lacustris_contig819_14745_1, P_lacustris_contig724_13867_1, P_lacustris_contig29_8376_1, P_lacustris_contig649_13068_1, P_lacustris_contig891_15386_1

Subsystem: cholesterol biosynthesis I